Organism: Fragaria vesca
Source: MapMan bin assignment (PLAZA 5.0)

Large ribosomal subunit proteome (24):
FvH4_1g20710, FvH4_2g21340, FvH4_2g39490, FvH4_3g07980, FvH4_3g21600, FvH4_3g30600, FvH4_3g38221, FvH4_4g04200, FvH4_4g09690, FvH4_4g21870, FvH4_4g27310, FvH4_5g10460, FvH4_5g20190, FvH4_5g27380, FvH4_5g33440, FvH4_6g09150, FvH4_6g43280, FvH4_6g50910, FvH4_6g53590, FvH4_7g01650, FvH4_7g05170, FvH4_7g08200, FvH4_7g15110, FvH4_c3g00180

Small ribosomal subunit proteome (18):
FvH4_4g20780, FvH4_5g07520, FvH4_6g31770, FvH4_2g26180, FvH4_c3g00120, FvH4_c3g00200, FvH4_3g29500, FvH4_6g53290, FvH4_c1g00301, FvH4_6g45210, FvH4_2g26171, FvH4_7g00530, FvH4_3g08970, FvH4_5g26680, FvH4_6g11730, FvH4_3g19430, FvH4_5g11660, FvH4_2g34180

Proteins (8):
FvH4_1g04830 FvH4_2g10740 FvH4_2g23540 FvH4_4g23940 FvH4_6g31380 FvH4_6g50270 FvH4_7g02610 FvH4_7g32900

MapMan bin: Protein biosynthesis > organelle machinery > plastidial ribosome
Identifier: 17.7.2
Parent bin: Protein biosynthesis > organelle machinery
Child terms with annotated genes: Protein biosynthesis > organelle machinery > plastidial ribosome > large ribosomal subunit proteome (24); Protein biosynthesis > organelle machinery > plastidial ribosome > small ribosomal subunit proteome (18); Protein biosynthesis > organelle machinery > plastidial ribosome > plastidial ribosome-associated proteins (8)
